# Predicted complex ABCA12-F13A1-GLTP-MBNL1 and others
Organism: Homo sapiens
Complex Portal accession: CPX-22102

Components:
F13A1 (Coagulation factor XIII A chain, UniProt P00488)
ABCA12 (Glucosylceramide transporter ABCA12, UniProt Q86UK0)
PDLIM2 (PDZ and LIM domain protein 2, UniProt Q96JY6)
MBNL1 (Muscleblind-like protein 1, UniProt Q9NR56)
MBNL3 (Muscleblind-like protein 3, UniProt Q9NUK0)
GLTP (Glycolipid transfer protein, UniProt Q9NZD2)

hu.MAP: huMAP3_06413.1
Evidence: machine learning method evidence used in automatic assertion (ECO:0008004)